# Valine, leucine and isoleucine biosynthesis - Coprobacter fastidiosus
KEGG pathway cfas00290
Organism: Coprobacter fastidiosus (Prokaryotes > Bacteria > Bacteroidota > Coprobacter)
Derived from the reference map by orthology, which does not show that the pathway is active here.
Class: Metabolism > Amino acid metabolism

[Valine/isoleucine biosynthesis, pyruvate => valine / 2-oxobutanoate => isoleucine (module M00019, complete in this genome)]
Step 1: Pyruvate => (S)-2-Acetolactate. (S)-2-Acetolactate + CO2 <=> 2 Pyruvate (R00226, EC 2.2.1.6). Catalysed by acetolactate synthase I/II/III large subunit: ilvB_2 (Cfast33896_24130), ilvB_1 (Cfast33896_17310); acetolactate synthase I/III small subunit: ilvN (Cfast33896_24120).
Step 2: (S)-2-Acetolactate <=> 3-Hydroxy-3-methyl-2-oxobutanoic acid (R05071, EC 1.1.1.86). Catalysed by ketol-acid reductoisomerase: ilvC (Cfast33896_24100).
Step 3: 3-Hydroxy-3-methyl-2-oxobutanoic acid <=> (R)-2,3-Dihydroxy-3-methylbutanoate. (R)-2,3-Dihydroxy-3-methylbutanoate + NADP+ <=> 3-Hydroxy-3-methyl-2-oxobutanoic acid + NADPH + H+ (R04440, EC 1.1.1.86). Catalysed by ketol-acid reductoisomerase: ilvC.
- Alternative to steps 2-3: (S)-2-Acetolactate => (R)-2,3-Dihydroxy-3-methylbutanoate. (R)-2,3-Dihydroxy-3-methylbutanoate + NADP+ <=> (S)-2-Acetolactate + NADPH + H+ (R04439, EC 1.1.1.86). Catalysed by ketol-acid reductoisomerase: ilvC.
Step 4: (R)-2,3-Dihydroxy-3-methylbutanoate => 3-Methyl-2-oxobutanoic acid. (R)-2,3-Dihydroxy-3-methylbutanoate <=> 3-Methyl-2-oxobutanoic acid + H2O (R04441, EC 4.2.1.9). Catalysed by dihydroxy-acid dehydratase: ilvD (Cfast33896_24140).
Step 5: 3-Methyl-2-oxobutanoic acid => L-Valine. L-Valine + 2-Oxoglutarate <=> 3-Methyl-2-oxobutanoic acid + L-Glutamate (R01214, EC 2.6.1.42). Catalysed by branched-chain amino acid aminotransferase: Cfast33896_23810.
Step 6: New starting compound: 2-Oxobutanoate => (S)-2-Aceto-2-hydroxybutanoate. Pyruvate + 2-Oxobutanoate <=> (S)-2-Aceto-2-hydroxybutanoate + CO2 (R08648, EC 2.2.1.6). Catalysed by acetolactate synthase I/II/III large subunit: ilvB_2, ilvB_1; acetolactate synthase I/III small subunit: ilvN.
Step 7: (S)-2-Aceto-2-hydroxybutanoate <=> (R)-3-Hydroxy-3-methyl-2-oxopentanoate (R05069, EC 1.1.1.86). Catalysed by ketol-acid reductoisomerase: ilvC.
Step 8: (R)-3-Hydroxy-3-methyl-2-oxopentanoate <=> (R)-2,3-Dihydroxy-3-methylpentanoate. (R)-2,3-Dihydroxy-3-methylpentanoate + NADP+ <=> (R)-3-Hydroxy-3-methyl-2-oxopentanoate + NADPH + H+ (R05068, EC 1.1.1.86). Catalysed by ketol-acid reductoisomerase: ilvC.
Step 9: (R)-2,3-Dihydroxy-3-methylpentanoate => (S)-3-Methyl-2-oxopentanoic acid. (R)-2,3-Dihydroxy-3-methylpentanoate <=> (S)-3-Methyl-2-oxopentanoic acid + H2O (R05070, EC 4.2.1.9). Catalysed by dihydroxy-acid dehydratase: ilvD.
Step 10: (S)-3-Methyl-2-oxopentanoic acid => L-Isoleucine. L-Isoleucine + 2-Oxoglutarate <=> (S)-3-Methyl-2-oxopentanoic acid + L-Glutamate (R02199, EC 2.6.1.42). Catalysed by branched-chain amino acid aminotransferase: Cfast33896_23810.

[Isoleucine biosynthesis, pyruvate => 2-oxobutanoate (module M00535, complete in this genome)]
Step 1: Pyruvate => (R)-2-Methylmalate. Acetyl-CoA + Pyruvate + H2O <=> (R)-2-Methylmalate + CoA (R07399, EC 2.3.3.21). Catalysed by (R)-citramalate synthase: Cfast33896_07510.
Step 2: (R)-2-Methylmalate => 2-Methylmaleate. (R)-2-Methylmalate <=> 2-Methylmaleate + H2O (R03896, EC 4.2.1.35). Catalysed by 3-isopropylmalate/(R)-2-methylmalate dehydratase large subunit: leuC (Cfast33896_07490); 3-isopropylmalate/(R)-2-methylmalate dehydratase small subunit: leuD (Cfast33896_07500).
Step 3: 2-Methylmaleate => D-erythro-3-Methylmalate. 2-Methylmaleate + H2O <=> D-erythro-3-Methylmalate (R03898, EC 4.2.1.35). Catalysed by 3-isopropylmalate/(R)-2-methylmalate dehydratase large subunit: leuC; 3-isopropylmalate/(R)-2-methylmalate dehydratase small subunit: leuD.
Step 4: D-erythro-3-Methylmalate => 2-Oxobutanoate. 2-Oxobutanoate + CO2 + NADH + H+ <=> D-erythro-3-Methylmalate + NAD+ (R00994, EC 1.1.1.85). Catalysed by 3-isopropylmalate dehydrogenase: leuB (Cfast33896_07520).

[Leucine biosynthesis, 2-oxoisovalerate => 2-oxoisocaproate (module M00432, complete in this genome)]
Step 1: 3-Methyl-2-oxobutanoic acid + Acetyl-CoA => alpha-Isopropylmalate. alpha-Isopropylmalate + CoA <=> Acetyl-CoA + 3-Methyl-2-oxobutanoic acid + H2O (R01213, EC 2.3.3.13). Catalysed by 2-isopropylmalate synthase: Cfast33896_07480.
Step 2: alpha-Isopropylmalate <=> (2R,3S)-3-Isopropylmalate. alpha-Isopropylmalate <=> 2-Isopropylmaleate + H2O (R03968, EC 4.2.1.33). Catalysed by 3-isopropylmalate/(R)-2-methylmalate dehydratase large subunit: leuC; 3-isopropylmalate/(R)-2-methylmalate dehydratase small subunit: leuD. Then: (2R,3S)-3-Isopropylmalate <=> 2-Isopropylmaleate + H2O (R04001, EC 4.2.1.33). Catalysed by 3-isopropylmalate/(R)-2-methylmalate dehydratase large subunit: leuC; 3-isopropylmalate/(R)-2-methylmalate dehydratase small subunit: leuD.
Step 3: (2R,3S)-3-Isopropylmalate => 4-Methyl-2-oxopentanoate. (2R,3S)-3-Isopropylmalate + NAD+ <=> (2S)-2-Isopropyl-3-oxosuccinate + NADH + H+ (R04426, EC 1.1.1.85). Catalysed by 3-isopropylmalate dehydrogenase: leuB. Then: 4-Methyl-2-oxopentanoate + CO2 <=> (2S)-2-Isopropyl-3-oxosuccinate (R01652). Non-enzymatic.

[Further reactions]
- L-Threonine => 2-Oxobutanoate. L-Threonine <=> 2-Oxobutanoate + Ammonia (R00996, EC 4.3.1.19). Catalysed by threonine dehydratase: ilvA (Cfast33896_23340).
- L-Leucine <=> 4-Methyl-2-oxopentanoate. L-Leucine + 2-Oxoglutarate <=> 4-Methyl-2-oxopentanoate + L-Glutamate (R01090, EC 2.6.1.42). Catalysed by branched-chain amino acid aminotransferase: Cfast33896_23810.

[Modules complete in this genome]
- Valine/isoleucine biosynthesis, pyruvate => valine / 2-oxobutanoate => isoleucine (M00019)
- Isoleucine biosynthesis, pyruvate => 2-oxobutanoate (M00535)
- Isoleucine biosynthesis, threonine => 2-oxobutanoate => isoleucine (M00570)
- Leucine biosynthesis, 2-oxoisovalerate => 2-oxoisocaproate (M00432)
